Urea cycle in Yokenella regensburgei ATCC 43003
Subsystem of AGORA2 Yokenella regensburgei ATCC 43003, a genome-scale metabolic model of Yokenella regensburgei ATCC 43003, version 2.01. It holds 7 reactions and 13 genes.

- Acetyl-CoA + L-glutamate -> N-acetyl-L-glutamate(2-) + CoA + H+ in the cytosol. N-acetylglutamate synthase (EC 2.3.1.1), encoded by 1002368.3.1831_1.peg.
- N(2)-acetyl-L-ornithine + H2O <-> Acetate + Ornithine in the cytosol. Acetylornithine deacetylase, reversible (EC 3.5.1.14, 3.5.1.16), encoded by 1002368.3.1017_14.peg or 1002368.3.2863_10.peg or 1002368.3.940_8.peg.
- Carbamoyl phosphate + Ornithine <-> L-citrulline + H+ + phosphate in the cytosol. ornithine carbamoyltransferase (EC 2.1.3.3), encoded by 1002368.3.322_21.peg or 1002368.3.327_21.peg.
- H+ + Ornithine -> CO2 + Putrescine in the cytosol. Ornithine Decarboxylase (EC 4.1.1.17), encoded by (g.23117.CDS.2331 or g.23117.CDS.1615 or g.23117.CDS.2572) or (g.23117.CDS.4315 or g.23117.CDS.1094).
- S-Adenosylmethioninamine + Putrescine -> 5-Methylthioadenosine + H+ + Spermidine in the cytosol. Spermidine Synthase (EC 2.5.1.16), encoded by g.23117.CDS.876.
- 2-acetamido-5-oxopentanoate + NADP+ + phosphate <-> N-acetyl-L-gamma-glutamyl phosphate(3-) + H+ + NADPH in the cytosol. N-acetyl-g-glutamyl-phosphate reductase (EC 1.2.1.38), encoded by 1002368.3.1201_5.peg.
- L-Glutamate 5-semialdehyde -> 1-Pyrroline-5-carboxylate + H2O + H+ in the cytosol. L-Glutamate 5-Semialdehyde Dehydratase (Spontaneous), no gene assigned.